L-kynurenine degradation in Leptomonas pyrrhocoris

Class: Amino-acid degradation. Proteins placed by automatic annotation (unreviewed entries).

Sub-pathway: L-alanine and anthranilate from L-kynurenine
Step 1 of 1: kynureninase (EC 3.7.1.3). Genes: KYNU (ABB37_09411, A0A0M9FQU8)
  L-kynurenine + H2O = anthranilate + L-alanine + H(+) [RHEA:16813]
  3-hydroxy-L-kynurenine + H2O = 3-hydroxyanthranilate + L-alanine + H(+) [RHEA:25143]
